Pathway: Glycerophospholipid metabolism - Algibacter luteus
KEGG pathway alut00564
Organism: Algibacter luteus (Prokaryotes > Bacteria > Bacteroidota > Algibacter)
Derived from the reference map by orthology, which does not show that the pathway is active here.
Only part of this genome's gene assignments is listed here.
Class: Metabolism > Lipid metabolism

Phosphatidylethanolamine (PE) biosynthesis, PA => PS => PE (module M00093, complete in this genome):
1. Phosphatidate => CDP-diacylglycerol. CTP + Phosphatidate <=> Diphosphate + CDP-diacylglycerol (R01799, EC 2.7.7.41). Catalysed by phosphatidate cytidylyltransferase: O5O44_13045.
2. CDP-diacylglycerol => Phosphatidylserine. CDP-diacylglycerol + L-Serine <=> CMP + Phosphatidylserine (R01800, EC 2.7.8.8). Catalysed by CDP-diacylglycerol---serine O-phosphatidyltransferase: O5O44_12135.
3. Phosphatidylserine => Phosphatidylethanolamine. Phosphatidylserine <=> Phosphatidylethanolamine + CO2 (R02055, EC 4.1.1.65). Catalysed by phosphatidylserine decarboxylase: O5O44_13050.

Further reactions:
1,2-Diacyl-sn-glycerol => Phosphatidate. ATP + 1,2-Diacyl-sn-glycerol <=> ADP + Phosphatidate (R02240, EC 2.7.1.107). Catalysed by diacylglycerol kinase (ATP): O5O44_09640, O5O44_10670.
sn-Glycero-3-phosphocholine => sn-Glycerol 3-phosphate + Choline. sn-Glycero-3-phosphocholine + H2O <=> Choline + sn-Glycerol 3-phosphate (R01030, EC 3.1.4.46). Catalysed by glycerophosphoryl diester phosphodiesterase: O5O44_03620.
sn-Glycerol 3-phosphate <=> Glycerone phosphate. sn-Glycerol 3-phosphate + NAD+ <=> Glycerone phosphate + NADH + H+ (R00842, EC 1.1.1.94). Catalysed by glycerol-3-phosphate dehydrogenase (NAD(P)+): O5O44_00740.
1-Acyl-sn-glycerol 3-phosphate => Phosphatidate. Phosphatidate + CoA <=> 1-Acyl-sn-glycerol 3-phosphate + Acyl-CoA (R02241, EC 2.3.1.51). Catalysed by 1-acyl-sn-glycerol-3-phosphate acyltransferase: O5O44_01885, O5O44_02110.
sn-Glycerol 3-phosphate <=> Glycerone phosphate. sn-Glycerol 3-phosphate + NADP+ <=> Glycerone phosphate + NADPH + H+ (R00844, EC 1.1.1.94). Catalysed by glycerol-3-phosphate dehydrogenase (NAD(P)+): O5O44_00740.
sn-Glycerol 3-phosphate <=> Glycerone phosphate. sn-Glycerol 3-phosphate + FAD <=> Glycerone phosphate + FADH2 (R00848, EC 1.1.5.3). Catalysed by glycerol-3-phosphate dehydrogenase: O5O44_11205.
sn-Glycerol 3-phosphate => CDP-glycerol. CTP + sn-Glycerol 3-phosphate <=> Diphosphate + CDP-glycerol (R00856, EC 2.7.7.39). Catalysed by glycerol-3-phosphate cytidylyltransferase: O5O44_01660.
sn-Glycero-3-phosphoethanolamine => Ethanolamine + sn-Glycerol 3-phosphate. sn-Glycero-3-phosphoethanolamine + H2O <=> Ethanolamine + sn-Glycerol 3-phosphate (R01470, EC 3.1.4.46). Catalysed by glycerophosphoryl diester phosphodiesterase: O5O44_03620.
CDP-diacylglycerol => Phosphatidylglycerophosphate. CDP-diacylglycerol + sn-Glycerol 3-phosphate <=> CMP + Phosphatidylglycerophosphate (R01801, EC 2.7.8.5). Catalysed by CDP-diacylglycerol---glycerol-3-phosphate 3-phosphatidyltransferase: O5O44_11085.

Modules complete in this genome:
Phosphatidylethanolamine (PE) biosynthesis, PA => PS => PE (M00093)
